# 888763 targets

Organism: Arabidopsis lyrata
Source: PlantRegMap
Method: promoter scan with the factor's binding motif, no further support

Genes with the motif in their promoter (1256):
311317, 311385, 311427, 312968, 313119, 313192, 314370, 314636, 314711, 314795, 315014, 315143, 315184, 315190, 315293, 315476, 315734, 316360, 316818, 316898, 317378, 318159, 318671, 318717, 318939,
319208, 319209, 319272, 319311, 319771, 319814, 319882, 319921, 320708, 321463, 321591, 321761, 322042, 322589, 322631, 322693, 322874, 323007, 323008, 323036, 323241, 323329, 323527, 323570, 323655,
323679, 323821, 324152, 324725, 325255, 325380, 325480, 326204, 326587, 326734, 326902, 327070, 327322, 327516, 327935, 328615, 328625, 328673, 329112, 329179, 329610, 329677, 329707, 329738, 329757,
330061, 330190, 330295, 330654, 331081, 331222, 332172, 332986, 333010, 333040, 333043, 333104, 333107, 333188, 333194, 333373, 333410, 333544, 334057, 334090, 334843, 335308, 335478, 335550, 335722,
336456, 336505, 336703, 337030, 337192, 337408, 338031, 338096, 338258, 338322, 338401, 338904, 339050, 339650, 339695, 340086, 340662, 340899, 341690, 341828, 341904, 341963, 342010, 342085, 342232,
342290, 342410, 342637, 342768, 343046, 344116, 344273, 344468, 344787, 344958, 345035, 346189, 346509, 347985, 347996, 348401, 348440, 348948, 349115, 349537, 350085, 351666, 351886, 352417, 352442,
352687, 353186, 353449, 353574, 353606, 353623, 354394, 354635, 354800, 355323, 355547, 355565, 355584, 355592, 356474, 356827, 357001, 357056, 357471, 357521, 357601, 357624, 357916, 358000, 359772,
470110, 470153, 470221, 470228, 470240, 470383, 470426, 470513, 470743, 470810, 470811, 470953, 470998, 471023, 471145, 471157, 471206, 471351, 471367, 471407, 471529, 471538, 471571, 471578, 471615,
471616, 471750, 471824, 471915, 471917, 472147, 472221, 472228, 472276, 472286, 472290, 472357, 472420, 472478, 472493, 472504, 472530, 472562, 472599, 472705, 472822, 472828, 472905, 473002, 473036,
473066, 473114, 473144, 473172, 473243, 473274, 473276, 473325, 473326, 473344, 473345, 473387, 473569, 473675, 473681, 473774, 473870, 473891, 473892, 474012, 474041, 474065, 474076, 474085, 474163,
474192, 474215, 474241, 474246, 474287, 474403, 474415, 474446, 474447, 474535, 474549, 474559, 474613, 474617, 474725, 474748, 474790, 474809, 475071, 475149, 475272, 475314, 475526, 475538, 475589,
475700, 475714, 475897, 475901, 475984, 475997, 476032, 476065, 476131, 476166, 476226, 476324, 476353, 476359, 476384, 476385, 476416, 476437, 476548, 476589, 476592, 476621, 476684, 476701, 476725,
476789, 476813, 476961, 477019, 477055, 477069, 477206, 477358, 477377, 477458, 477495, 477568, 477726, 477791, 477819, 477824, 477844, 477863, 477864, 477894, 477928, 477933, 477978, 478032, 478120,
478215, 478241, 478339, 478388, 478392, 478400, 478451, 478459, 478469, 478480, 478520, 478682, 478735, 478759, 478871, 479200, 479232, 479250, 479252, 479256, 479281, 479342, 479367, 479408, 479456,
479466, 479481, 479490, 479703, 479741, 479822, 479864, 479964, 480001, 480041, 480131, 480301, 480314, 480360, 480399, 480540, 480558, 480599, 480670, 480678, 480681, 480735, 480805, 480819, 480866,
480887, 480888, 480914, 481211, 481268, 481314, 481373, 481385, 481544, 481876, 481881, 481911, 481927, 481929, 481953, 481961, 481983, 481998, 482053, 482101, 482160, 482334, 482466, 482518, 482594,
482652, 482721, 482825, 482914, 483001, 483083, 483112, 483115, 483116, 483267, 483285, 483328, 483412, 483447, 483474, 483478, 483497, 483630, 483745, 483750, 483863, 483864, 483986, 484057, 484073,
484077, 484111, 484112, 484143, 484160, 484347, 484356, 484390, 484460, 484525, 484683, 484787, 484819, 484825, 484842, 484876, 484942, 485010, 485038, 485082, 485209, 485300, 485301, 485340, 485380,
485453, 485454, 485498, 485521, 485553, 485609, 485669, 485705, 485723, 485748, 485763, 485913, 486112, 486155, 486181, 486237, 486254, 486325, 486331, 486400, 486418, 486501, 486531, 486539, 486577,
486578, 486604, 486615, 486646, 486736, 486738, 486764, 486774, 486802, 486811, 486853, 486857, 486909, 486913, 486924, 486933, 487008, 487065, 487083, 487089, 487179, 487191, 487214, 487306, 487372,
487487, 487555, 487651, 487674, 487924, 487939, 487983, 488037, 488160, 488199, 488386, 488419, 488508, 488510, 488515, 488524, 488566, 488610, 488714, 488716, 488757, 488774, 488781, 488795, 488871,
488873, 488949, 488972, 489060, 489175, 489199, 489231, 489255, 489259, 489266, 489377, 489422, 489442, 489460, 489493, 489539, 489558, 489560, 489689, 489752, 489756, 489818, 489939, 489971, 490013,
490014, 490018, 490026, 490031, 490038, 490168, 490214, 490316, 490329, 490334, 490353, 490401, 490419, 490446, 490600, 490635, 490642, 490643, 490753, 490828, 490840, 490869, 490899, 490911, 490939,
491044, 491165, 491167, 491180, 491262, 491344, 491381, 491584, 491633, 491654, 491663, 491690, 491759, 491817, 491863, 491904, 491945, 492021, 492076, 492228, 492235, 492240, 492279, 492281, 492327,
492350, 492374, 492432, 492473, 492479, 492500, 492647, 492714, 492904, 492909, 493002, 493027, 493065, 493148, 493149, 493188, 493194, 493200, 493219, 493259, 493299, 493454, 493483, 493493, 493503,
493544, 493632, 493654, 493662, 493689, 493894, 493912, 493989, 494041, 494155, 494183, 494220, 494254, 494260, 494273, 494323, 494350, 494366, 494430, 494438, 494501, 494567, 494632, 494656, 494731,
494784, 494961, 495025, 495045, 495075, 495283, 495312, 495414, 495531, 495605, 495666, 495706, 495730, 495863, 495887, 495955, 495984, 496077, 496114, 496158, 496192, 496254, 496324, 496371, 496396,
496397, 496493, 496549, 496566, 496594, 496718, 496721, 496743, 496745, 496814, 496970, 497127, 497169, 497212, 497410, 497422, 497461, 497526, 887488, 887637, 887646, 888090, 888142, 888203, 888563,
889268, 889430, 889756, 889956, 890006, 890243, 890262, 890516, 890633, 890806, 891002, 891234, 891342, 891448, 891524, 891728, 892834, 893023, 893682, 894518, 894629, 894823, 894891, 895038, 895252,
895410, 895426, 895489, 896150, 896294, 896500, 896934, 897017, 897034, 897140, 897212, 897215, 897235, 897355, 897382, 897454, 897487, 897488, 897670, 897748, 898036, 898422, 898576, 898752, 898854,
899464, 899717, 899746, 899961, 900014, 900048, 900057, 900070, 900119, 900457, 900473, 900954, 901152, 901459, 901868, 902008, 902156, 903774, 904048, 904299, 904520, 904746, 905694, 905913, 906345,
906520, 906822, 906917, 907432, 907494, 907546, 907761, 907778, 907875, 907990, 908168, 908191, 908230, 908477, 908526, 908584, 908631, 908719, 908776, 908871, 909475, 909665, 909767, 909839, 909976,
910368, 910452, 910534, 910866, 911073, 911159, 911666, 912012, 912055, 912339, 912350, 912356, 912489, 912808, 913104, 913139, 913182, 913250, 913433, 913525, 913663, 914132, 914142, 914615, 914885,
914899, 915009, 915088, 915136, 915144, 915153, 915359, 915446, 915586, 915596, 915603, 915616, 915743, 915897, 915936, 915998, 916102, 916349, 916651, 916691, 916823, 916828, 917039, 917385, 917466,
918322, 918430, 918617, 918662, 918702, 918906, 919005, 919017, 919100, 919251, 919392, 919579, 919580, 919585, 919589, 919727, 919762, 919766, 919785, 919817, 920694, 920839, 920884, 921207, 921240,
921743, 921768, 921882, 921905, 921962, 921996, 921997, 921998, 922152, 922269, 922516, 922520, 922544, 923303, 923309, 923448, 923470, 923557, 923582, 923620, 923625, 923698, 923746, 923799, 923932,
923953, 923991, 923996, 924035, 924087, 924164, 924191, 924211, 924260, 924349, 924390, 924508, 924602, 924611, 924719, 924802, 924806, 924813, 924853, 924899, 925084, 925117, 925138, 925158, 925188,
925505, 925635, 925636, 925680, 925751, 925769, 925897, 925964, 925998, 926315, 926363, 926389, 926418, 926679, 926692, 926864, 926871, 926873, 927005, 927009, 927082, 927256, 927303, 927331, 927383,
927566, 927599, 927644, 927709, 927883, 927914, 927985, 927996, 928170, 928254, 928282, 928331, 928493, 928561, 928586, 928614, 928717, 928729, 928760, 928862, 928954, 928959, 929020, 929041, 929130,
929220, 929239, 929286, 929366, 929437, 929690, 929960, 930082, 930108, 930123, 930127, 930135, 930243, 930366, 930498, 930502, 930517, 930529, 930570, 930645, 930655, 930677, 930731, 930762, 930828,
930901, 930906, 930978, 931091, 931157, 931186, 931204, 931240, 931241, 931276, 931310, 931330, 931351, 931494, 931532, 931537, 931560, 931789, 931790, 931833, 932067, 932181, 932271, 932342, 932364,
932382, 932514, 932516, 932530, 932557, 932584, 932727, 932859, 932972, 933177, 933308, 933502, 933561, 933643, 933695, 933782, 933784, 933868, 934076, 934425, 934445, 934496, 934499, 934520, 934730,
934890, 934965, 935092, 935204, 935240, 935298, 935321, 935376, 935393, 935611, 935896, 935920, 935949, 935988, 936039, 936128, 936147, 936263, 936269, 936340, 936407, 936415, 936422, 936538, 936564,
936663, 936692, 936715, 936770, 936852, 936893, 936933, 936993, 937089, 937108, 937181, 937247, 937268, 937364, 937406, 937428, 937577, 937611, 937760, 937786, 937881, 937905, 938044, 938157, 938226,
938233, 938368, 938411, 938418, 938658, 938670, 938977, 939019, 939100, 939381, 939599, 939738, 939822, 939832, 939850, 939970, 940051, 940072, 940081, 940109, 940275, 940281, 940484, 940749, 940804,
940838, 940882, 940990, 941041, 941093, 941254, 941270, 941307, 941363, 941387, 941403, 941404, 941535, 941552, 941786, 941861, 942029, 942295, 942310, 942415, 942438, 942704, 942788, 943001, 943052,
943056, 943063, 943069, 943135, 943173, 943308, 943349, 943358, 943525, 943733, 943830, 943831, 943887, 943961, 943979, 944104, 944201, 944393, 944399, 944434, 944497, 944727, 944988, 945056, 945361,
945451, 945635, 945906, 945918, 945930, 945967, 945969, 946140, 946414, 946475, 946550, 946588, 946641, 946855, 946877, 946902, 946906, 946935, 946955, 946963, 946972, 947023, 947066, 947070, 947076,
947098, 947400, 947478, 947537, 947602, 947659, 947766, 948017, 948071, 948270, 948387, 948427, 948432, 948472, 948807, 948854, 948902, 949017, 949105, 949131, 949142, 949199, 949224, 949296, 949360,
949448, 949596, 949597, 949683, 949962, 950037, 950114, 950146, 950302, 950376, 950657, 950873, 950876, 950917, 951151, 951228, 951370, 951371, 951415, 951529, 951618, 951622, 951675, 951752, 951806,
951957, 951997, 952005, 952068, 952288, 952483
